Organism: Salipiger mucosus DSM 16094. Proteins placed by automatic annotation (unreviewed entries).

Sub-pathway: AMP from IMP
Step 1 of 2: adenylosuccinate synthase (EC 6.3.4.4). Genes: purA (Salmuc_05334, S9RW35)
  IMP + L-aspartate + GTP = N(6)-(1,2-dicarboxyethyl)-AMP + GDP + phosphate + 2 H(+) [RHEA:15753]
Step 2 of 2: adenylosuccinate lyase (EC 4.3.2.2). Genes: Salmuc_01257 (S9Q4K0)
  N(6)-(1,2-dicarboxyethyl)-AMP = fumarate + AMP [RHEA:16853]
  (2S)-2-[5-amino-1-(5-phospho-beta-D-ribosyl)imidazole-4-carboxamido]succinate = 5-amino-1-(5-phospho-beta-D-ribosyl)imidazole-4-carboxamide + fumarate [RHEA:23920]

Pathway: AMP biosynthesis via de novo pathway (purine metabolism) in Salipiger mucosus DSM 16094.
